# A0A0G2JUZ5
Organism: Rattus norvegicus (translated from human by orthology)
Identifier: A0A0G2JUZ5

Regulation collected from pathway and interaction resources:
1. Myc (Myc proto-oncogene protein) activates A0A0G2JUZ5 [SPIKE; PMID 17093053]
2. A0A0G2JSI8 regulates transcription of A0A0G2JUZ5 [HTRIdb; PMID 20610535]
3. Nr1i2 (Nuclear receptor subfamily 1 group I member 2) induces transcription of A0A0G2JUZ5 [HTRI, HTRIdb, DoRothEA confidence D; PMID 19129222]
4. Binding partners, no direction known: A0A0G2JUZ5 [BioGRID, HINT, HPRD; PMID 6778858]; Tlr10 [HPRD, InnateDB; PMID 16482509]